Protoporphyrin-IX biosynthesis in Scytalidium lignicola

Class: Porphyrin-containing compound metabolism. Proteins placed by automatic annotation (unreviewed entries).

Sub-pathway: 5-aminolevulinate from glycine
Step 1 of 1: 5-aminolevulinate synthase (EC 2.3.1.37). Genes: B7463_g9917 (A0A3E2GZ86)
  succinyl-CoA + glycine + H(+) = 5-aminolevulinate + CO2 + CoA [RHEA:12921]

Sub-pathway: coproporphyrinogen-III from 5-aminolevulinate
Step 1 of 4: porphobilinogen synthase (EC 4.2.1.24). Genes: B7463_g12509 (A0A3E2GRL3)
  2 5-aminolevulinate = porphobilinogen + 2 H2O + H(+) [RHEA:24064]
Step 2 of 4: hydroxymethylbilane synthase (EC 2.5.1.61). Genes: B7463_g4682 (A0A3E2HDZ7)
  4 porphobilinogen + H2O = hydroxymethylbilane + 4 NH4(+) [RHEA:13185]
Step 4 of 4: uroporphyrinogen decarboxylase (EC 4.1.1.37). Genes: B7463_g12385 (A0A3E2GT86)
  uroporphyrinogen III + 4 H(+) = coproporphyrinogen III + 4 CO2 [RHEA:19865]
  uroporphyrinogen I + 4 H(+) = coproporphyrinogen I + 4 CO2 [RHEA:31239]

Sub-pathway: protoporphyrin-IX from protoporphyrinogen-IX
Step 1 of 1: protoporphyrinogen oxidase (EC 1.3.3.4). Genes: B7463_g3876 (A0A3E2HGC7)
  protoporphyrinogen IX + 3 O2 = protoporphyrin IX + 3 H2O2 [RHEA:25576]

Not placed at a step:
Other members. Genes: B7463_g7216 (A0A3E2H6V7), B7463_g6861 (A0A3E2H8L3), B7463_g3662 (A0A3E2HHN8)
